L-lysine biosynthesis via DAP pathway in Deinococcus grandis

Class: Amino-acid biosynthesis. Proteins placed by automatic annotation (unreviewed entries).

Sub-pathway: (S)-tetrahydrodipicolinate from L-aspartate
Step 1 of 4: aspartate kinase (EC 2.7.2.4). Genes: DEIGR_101693 (A0A100HJ22)
  L-aspartate + ATP = 4-phospho-L-aspartate + ADP [RHEA:23776]
Step 2 of 4: aspartate-semialdehyde dehydrogenase (EC 1.2.1.11). Genes: asd (DEIGR_102558, A0A117DNZ0)
  L-aspartate 4-semialdehyde + phosphate + NADP(+) = 4-phospho-L-aspartate + NADPH + H(+) [RHEA:24284]

Sub-pathway: L-lysine from DL-2,6-diaminopimelate
Step 1 of 1: diaminopimelate decarboxylase (EC 4.1.1.20). Genes: lysA (DEIGR_102362, A0A124BRV0)
  meso-2,6-diaminopimelate + H(+) = L-lysine + CO2 [RHEA:15101]
